L-tyrosine biosynthesis in Beauveria bassiana ARSEF 2860

Class: Amino-acid biosynthesis. Proteins placed by automatic annotation (unreviewed entries).

Sub-pathway: (4-hydroxyphenyl)pyruvate from prephenate (NADP(+) route)
Step 1 of 1: prephenate dehydrogenase (NADP(+)) (EC 1.3.1.13). Genes: BBA_03732 (J5JPZ4)
  prephenate + NADP(+) = 3-(4-hydroxyphenyl)pyruvate + CO2 + NADPH [RHEA:21640]
